Organism: Xenorhabdus koppenhoeferi. Proteins placed by automatic annotation (unreviewed entries).

Sub-pathway: isopentenyl diphosphate from 1-deoxy-D-xylulose 5-phosphate
Step 1 of 6: 1-deoxy-D-xylulose-5-phosphate reductoisomerase (EC 1.1.1.267). Genes: dxr (SAMN05421784_10549, A0A1I7FSA4)
  2-C-methyl-D-erythritol 4-phosphate + NADP(+) = 1-deoxy-D-xylulose 5-phosphate + NADPH + H(+) [RHEA:13717]
Step 2 of 6: 2-C-methyl-D-erythritol 4-phosphate cytidylyltransferase (EC 2.7.7.60). Genes: ispD (SAMN05421784_10156, A0A1I7ESQ2)
  2-C-methyl-D-erythritol 4-phosphate + CTP + H(+) = 4-CDP-2-C-methyl-D-erythritol + diphosphate [RHEA:13429]
Step 3 of 6: 4-(cytidine 5'-diphospho)-2-C-methyl-D-erythritol kinase (EC 2.7.1.148). Genes: ispE (SAMN05421784_10344, A0A1I7F7I4)
  4-CDP-2-C-methyl-D-erythritol + ATP = 4-CDP-2-C-methyl-D-erythritol 2-phosphate + ADP + H(+) [RHEA:18437]
Step 4 of 6: 2-C-methyl-D-erythritol 2,4-cyclodiphosphate synthase (EC 4.6.1.12). Genes: ispF (SAMN05421784_10155, A0A1I7ESN0)
  4-CDP-2-C-methyl-D-erythritol 2-phosphate = 2-C-methyl-D-erythritol 2,4-cyclic diphosphate + CMP [RHEA:23864]
Step 5 of 6: (E)-4-hydroxy-3-methylbut-2-enyl-diphosphate synthase (flavodoxin) (EC 1.17.7.3). Genes: ispG (SAMN05421784_11210, A0A1I7H8R1)
  (2E)-4-hydroxy-3-methylbut-2-enyl diphosphate + oxidized [flavodoxin] + H2O + 2 H(+) = 2-C-methyl-D-erythritol 2,4-cyclic diphosphate + reduced [flavodoxin] [RHEA:43604]
Step 6 of 6: 4-hydroxy-3-methylbut-2-enyl diphosphate reductase (EC 1.17.7.4). Genes: ispH (SAMN05421784_10763, A0A1I7G8J8)
  isopentenyl diphosphate + 2 oxidized [2Fe-2S]-[ferredoxin] + H2O = (2E)-4-hydroxy-3-methylbut-2-enyl diphosphate + 2 reduced [2Fe-2S]-[ferredoxin] + 2 H(+) [RHEA:24488]
  dimethylallyl diphosphate + 2 oxidized [2Fe-2S]-[ferredoxin] + H2O = (2E)-4-hydroxy-3-methylbut-2-enyl diphosphate + 2 reduced [2Fe-2S]-[ferredoxin] + 2 H(+) [RHEA:24825]

Pathway: isopentenyl diphosphate biosynthesis via DXP pathway (isoprenoid biosynthesis) in Xenorhabdus koppenhoeferi.
